Lactobacillus kisonensis DSM 19906 = JCM 15041 (Tjmoutinho/Lactobacillus): Glycerolipid metabolism
Organism: Lentilactobacillus kisonensis DSM 19906 = JCM 15041
4 reactions and 16 genes.
The model file names no subsystems; reactions are grouped by the subsystem or pathway that their identifiers have in BiGG, VMH, KEGG or MetaCyc, so a group may be only a fragment of its pathway.

1. glycerol:NAD+ 2-oxidoreductase (rxn00762_c), EC 1.1.1.6
   NAD + Glycerol ⇌ NADH + H+ + Glycerone  (cytosol)
   Genes: (1423766_._3_._peg_._3379 or 1423766_._3_._peg_._3380) or (1423766_._3_._peg_._3379 or 1423766_._3_._peg_._3380)

2. ATP:glycerol 3-phosphotransferase (rxn00615_c), EC 2.7.1.30
   ATP + Glycerol ⇌ ADP + H+ + Glycerol-3-phosphate  (cytosol)
   Genes: 1423766_._3_._peg_._108 or 1423766_._3_._peg_._3099

3. Glycerol:NAD+ oxidoreductase (rxn00763_c), EC 1.1.1.-, 1.1.1.1, 1.1.1.21
   NAD + Glycerol ⇌ NADH + H+ + D-Glyceraldehyde  (cytosol)
   Genes: 1423766_._3_._peg_._2309 or 1423766_._3_._peg_._2774 or 1423766_._3_._peg_._2775 or 1423766_._3_._peg_._298 or 1423766_._3_._peg_._3610 or 1423766_._3_._peg_._3611 or 1423766_._3_._peg_._3612 or 1423766_._3_._peg_._3760 or 1423766_._3_._peg_._3774 or 1423766_._3_._peg_._764

4. propane-1,3-diol:NAD+ 1-oxidoreductase (rxn02235_c), EC 1.1.1.202
   NAD + 1,3-Propanediol ⇌ NADH + H+ + 3-Hydroxypropanal  (cytosol)
   Genes: (1423766_._3_._peg_._3868 or 1423766_._3_._peg_._3869) or (1423766_._3_._peg_._3868 or 1423766_._3_._peg_._3869)